Pathway: Teichoic acid biosynthesis - Proteiniphilum saccharofermentans
KEGG pathway psac00552
Organism: Proteiniphilum saccharofermentans (Prokaryotes > Bacteria > Bacteroidota > Proteiniphilum)
The steps and any description are KEGG's general ones. This genome's genes are matched to them by orthology.
Class: Metabolism > Glycan biosynthesis and metabolism

[Reactions]
  di-trans,poly-cis-Undecaprenyl diphosphate => di-trans,poly-cis-Undecaprenyl phosphate. di-trans,poly-cis-Undecaprenyl diphosphate + H2O <=> di-trans,poly-cis-Undecaprenyl phosphate + Orthophosphate (R05627, EC 3.6.1.27). Catalysed by undecaprenyl-diphosphatase: PSM36_1830; undecaprenyl-diphosphatase: PSM36_3346.
  N-Acetyl-alpha-D-glucosaminyl-diphospho-ditrans,octacis-undecaprenol + UDP-N-acetyl-D-mannosamine => N-Acetyl-beta-D-mannosaminyl-(1->4)-N-acetyl-alpha-D-glucosaminyl-diphospho-ditrans,octacis-undecaprenol. UDP-N-acetyl-D-mannosamine + N-Acetyl-alpha-D-glucosaminyl-diphospho-ditrans,octacis-undecaprenol <=> N-Acetyl-beta-D-mannosaminyl-(1->4)-N-acetyl-alpha-D-glucosaminyl-diphospho-ditrans,octacis-undecaprenol + UDP (R06129, EC 2.4.1.187). Catalysed by N-acetylglucosaminyldiphosphoundecaprenol N-acetyl-beta-D-mannosaminyltransferase: PSM36_1703.
